CTP biosynthesis via de novo pathway in Obba rivulosa

Class: Pyrimidine metabolism. Proteins placed by automatic annotation (unreviewed entries).

Sub-pathway: CTP from UDP
Step 2 of 2: CTP synthase (glutamine hydrolyzing) (EC 6.3.4.2). Genes: OBBRIDRAFT_748626 (A0A8E2DQQ1)
  UTP + L-glutamine + ATP + H2O = CTP + L-glutamate + ADP + phosphate + 2 H(+) [RHEA:26426]
